Organism: Sphingomonas ginsenosidivorax. Proteins placed by automatic annotation (unreviewed entries).

Member: cytochrome-c oxidase (EC 7.1.1.9). Genes: ctaD (FSB78_00630, A0A5C6UBN0), ctaD (FSB78_14695, A0A5C6UIK1)
  4 Fe(II)-[cytochrome c] + O2 + 8 H(+)(in) = 4 Fe(III)-[cytochrome c] + 2 H2O + 4 H(+)(out) [RHEA:11436]

Pathway: oxidative phosphorylation (energy metabolism) in Sphingomonas ginsenosidivorax.
